Organism: Streptomyces prasinopilosus. Proteins placed by automatic annotation (unreviewed entries).

Sub-pathway: spermidine from putrescine
Step 1 of 1: spermidine synthase (EC 2.5.1.16). Genes: speE (SAMN05216505_10920, A0A1G6VKZ7)
  S-adenosyl 3-(methylsulfanyl)propylamine + putrescine = S-methyl-5'-thioadenosine + spermidine + H(+) [RHEA:12721]

Pathway: spermidine biosynthesis (amine and polyamine biosynthesis) in Streptomyces prasinopilosus.
